Pathway: Tyrosine metabolism - Desulfomonile tiedjei
KEGG pathway dti00350
Organism: Desulfomonile tiedjei (Prokaryotes > Bacteria > Thermodesulfobacteriota > Desulfomonile)
Genes are placed on KEGG's reference pathway by orthology. The organism may not use every step.
Class: Metabolism > Amino acid metabolism

[Reactions]
  L-Tyrosine <=> 3-(4-Hydroxyphenyl)pyruvate. L-Tyrosine + 2-Oxoglutarate <=> 3-(4-Hydroxyphenyl)pyruvate + L-Glutamate (R00734, EC 2.6.1.1, 2.6.1.9). Catalysed by aspartate aminotransferase: Desti_3628; histidinol-phosphate aminotransferase: Desti_3578, Desti_3894; aspartate aminotransferase: Desti_3051.
  L-Tyrosine => Tyramine. L-Tyrosine <=> Tyramine + CO2 (R00736, EC 4.1.1.25). Catalysed by tyrosine decarboxylase / aspartate 1-decarboxylase: Desti_1056.
  4-Hydroxyphenylacetaldehyde => 4-Hydroxyphenylethanol. 4-Hydroxyphenylethanol + NAD+ <=> 4-Hydroxyphenylacetaldehyde + NADH + H+ (R04304, EC 1.1.1.90). Catalysed by aryl-alcohol dehydrogenase: Desti_0440.
  Succinate semialdehyde => Succinate. Succinate semialdehyde + NAD+ + H2O <=> Succinate + NADH + H+ (R00713, EC 1.2.1.16). Catalysed by succinate-semialdehyde dehydrogenase / glutarate-semialdehyde dehydrogenase: Desti_2118.
  Succinate semialdehyde => Succinate. Succinate semialdehyde + NADP+ + H2O <=> Succinate + NADPH + H+ (R00714, EC 1.2.1.16, 1.2.1.79). Catalysed by succinate-semialdehyde dehydrogenase / glutarate-semialdehyde dehydrogenase: Desti_2118.
  3,4-Dihydroxyphenylethyleneglycol <=> 3,4-Dihydroxymandelaldehyde. 3,4-Dihydroxyphenylethyleneglycol + NAD+ <=> 3,4-Dihydroxymandelaldehyde + NADH + H+ (R04880, EC 1.1.1.1). Catalysed by alcohol dehydrogenase, propanol-preferring: Desti_0218.
